One subsystem of EMBL GEMs Idiomarina woesei DSM 27808, a genome-scale metabolic model of Idiomarina woesei DSM 27808: 14 reactions and 14 genes.
The model file names no subsystems; reactions are grouped by the subsystem or pathway that their identifiers have in BiGG, VMH, KEGG or MetaCyc, so a group may be only a fragment of its pathway.

- Allantoate + H2O <-> (-)-Ureidoglycolate + Urea in the cytosol. Allantoate amidinohydrolase  reversible (EC 3.5.3.4), encoded by WP_082432568.1.
- ATP + Alpha-D-Ribose 5-phosphate <-> AMP + H+ + 5-Phospho-alpha-D-ribose 1-diphosphate in the cytosol. Phosphoribosylpyrophosphate synthetase (EC 2.7.6.1), encoded by WP_055438234.1.
- ATP + 5-Phospho-alpha-D-ribose 1-diphosphate -> Diphosphate + 1-(5-Phosphoribosyl)-ATP in the cytosol. ATP phosphoribosyltransferase (EC 2.4.2.17), encoded by WP_055438188.1.
- H2O + 1-(5-Phosphoribosyl)-ATP -> H+ + Diphosphate + 1-(5-Phosphoribosyl)-AMP in the cytosol. Phosphoribosyl-ATP pyrophosphatase (EC 3.6.1.31), encoded by WP_055438194.1.
- H2O + 1-(5-Phosphoribosyl)-AMP -> 1-(5-Phosphoribosyl)-5-[(5-phosphoribosylamino)methylideneamino]imidazole-4-carboxamide in the cytosol. Phosphoribosyl-AMP cyclohydrolase (EC 3.5.4.19), encoded by WP_055438194.1.
- 1-(5-Phosphoribosyl)-5-[(5-phosphoribosylamino)methylideneamino]imidazole-4-carboxamide <-> 5-[(5-phospho-1-deoxyribulos-1-ylamino)methylideneamino]-1-(5-phosphoribosyl)imidazole-4-carboxamide in the cytosol. 1-(5-phosphoribosyl)-5-[(5-phosphoribosylamino)methylideneamino)imidazole-4-carboxamide isomerase (EC 5.3.1.16), encoded by WP_055438192.1.
- L-Glutamine + 5-[(5-phospho-1-deoxyribulos-1-ylamino)methylideneamino]-1-(5-phosphoribosyl)imidazole-4-carboxamide -> 5-Amino-1-(5-Phospho-D-ribosyl)imidazole-4-carboxamide + D-erythro-1-(Imidazol-4-yl)glycerol 3-phosphate + L-Glutamate + H+ in the cytosol. Imidazole-glycerol-3-phosphate synthase (EC 4.1.3.-), encoded by WP_055438191.1 and WP_055438193.1.
- D-erythro-1-(Imidazol-4-yl)glycerol 3-phosphate -> H2O + 3-(Imidazol-4-yl)-2-oxopropyl phosphate in the cytosol. Imidazoleglycerol-phosphate dehydratase (EC 4.2.1.19), encoded by WP_055438190.1.
- L-Glutamate + 3-(Imidazol-4-yl)-2-oxopropyl phosphate -> 2-Oxoglutarate + L-Histidinol phosphate in the cytosol. Histidinol-phosphate transaminase (EC 2.6.1.9), encoded by WP_055438189.1.
- H2O + L-Histidinol phosphate -> L-Histidinol + Phosphate in the cytosol. Histidinol-phosphatase (EC 3.1.3.15), encoded by WP_055438190.1.
- H2O + L-Histidinol + 2 NAD+ -> 3 H+ + L-Histidine + 2 NADH in the cytosol. Histidinol dehydrogenase (EC 1.1.1.23), encoded by WP_055438518.1.
- L-Histidine -> Ammonium + Urocanate in the cytosol. Histidase r (EC 4.3.1.3), encoded by WP_055439043.1.
- H2O + Urocanate -> 4-Imidazolone-5-propanoate in the cytosol. Urocanase (EC 4.2.1.49), encoded by WP_055439044.1.
- H2O + 4-Imidazolone-5-propanoate -> H+ + N-Formimidoyl-L-glutamate in the cytosol. Imidazolonepropionase (EC 3.5.2.7), encoded by WP_055438638.1 or WP_055439046.1.

Subsystem: Histidine metabolism